# Aminobenzoate degradation - Pyrococcus kukulkanii
KEGG pathway pyc00627
Organism: Pyrococcus kukulkanii (Prokaryotes > Archaea > Methanobacteriota > Pyrococcus)
Genes are placed on KEGG's reference pathway by orthology. The organism may not use every step.
Only part of this genome's gene assignments is listed here.
Class: Metabolism > Xenobiotics biodegradation and metabolism

Reactions:
  Benzoyl phosphate => Benzoate. Benzoyl phosphate + H2O <=> Benzoate + Orthophosphate (R01421, EC 3.6.1.7). Catalysed by acylphosphatase: TQ32_00885.
